PRPP biosynthesis I

Organism: Arabidopsis thaliana
Source: Plant Reactome R-ATH-1119278

Inferred computationally, by protein orthology, from the curated rice pathway; names of forms and residue numbers follow that pathway's proteins.

Part of: Nucleotide metabolism

Steps:

Reaction 1: ribose-phosphate diphosphokinase
ATP + R5P -> AMP + PRPP
Location: cytosol
Enzyme or catalyst: ribose phosphate diphosphokinase, ribose phosphate diphosphokinase activity (EC 2.7.6.1)
Where:
  R5P = D-ribofuranose 5-phosphate(2-)
  PRPP = 5-O-phosphonato-alpha-D-ribofuranosyl diphosphate(5-)
  ribose phosphate diphosphokinase = any of PRS3, AT2G44530, AT2G42910

Members (3): AT2G42910, AT2G44530, PRS3